A KEGG organism pathway
Organism: Candidatus Legionella polyplacis (Prokaryotes > Bacteria > other Gammaproteobacteria > Legionella)
The steps and any description are KEGG's general ones. This genome's genes are matched to them by orthology.

[Reaction sequence 1]
1. Acetyl-[acyl-carrier protein] + Malonyl-[acyl-carrier protein] => Acetoacetyl-[acp]. Acetyl-[acyl-carrier protein] + Malonyl-[acyl-carrier protein] <=> Acetoacetyl-[acp] + CO2 + Acyl-carrier protein (R04355, EC 2.3.1.179). Catalysed by 3-oxoacyl-[acyl-carrier-protein] synthase II: fabF (CCU22_00280), CCU22_01555.
2. Acetoacetyl-[acp] <=> (3R)-3-Hydroxybutanoyl-[acyl-carrier protein]. (3R)-3-Hydroxybutanoyl-[acyl-carrier protein] + NADP+ <=> Acetoacetyl-[acp] + NADPH + H+ (R04533, EC 1.1.1.100). Catalysed by 3-oxoacyl-[acyl-carrier protein] reductase: fabG (CCU22_00290).
3. (3R)-3-Hydroxybutanoyl-[acyl-carrier protein] <=> But-2-enoyl-[acyl-carrier protein]. (3R)-3-Hydroxybutanoyl-[acyl-carrier protein] <=> But-2-enoyl-[acyl-carrier protein] + H2O (R04428, EC 4.2.1.59). Catalysed by 3-hydroxyacyl-[acyl-carrier-protein] dehydratase: fabZ (CCU22_01960).
4. But-2-enoyl-[acyl-carrier protein] <=> Butyryl-[acp]. Butyryl-[acp] + NAD+ <=> But-2-enoyl-[acyl-carrier protein] + NADH + H+ (R04429, EC 1.3.1.9). Catalysed by enoyl-[acyl-carrier protein] reductase I: CCU22_01255. Alternatively: Butyryl-[acp] + NADP+ <=> But-2-enoyl-[acyl-carrier protein] + NADPH + H+ (R04430, EC 1.3.1.10). Catalysed by enoyl-[acyl-carrier protein] reductase I: CCU22_01255.
5. Butyryl-[acp] + Malonyl-[acyl-carrier protein] => 3-Oxohexanoyl-[acp]. Butyryl-[acp] + Malonyl-[acyl-carrier protein] <=> 3-Oxohexanoyl-[acp] + CO2 + Acyl-carrier protein (R04952, EC 2.3.1.179). Catalysed by 3-oxoacyl-[acyl-carrier-protein] synthase II: fabF, CCU22_01555.
6. 3-Oxohexanoyl-[acp] <=> (3R)-3-Hydroxyhexanoyl-[acyl-carrier protein]. (3R)-3-Hydroxyhexanoyl-[acyl-carrier protein] + NADP+ <=> 3-Oxohexanoyl-[acp] + NADPH + H+ (R04953, EC 1.1.1.100). Catalysed by 3-oxoacyl-[acyl-carrier protein] reductase: fabG.
7. (3R)-3-Hydroxyhexanoyl-[acyl-carrier protein] <=> trans-Hex-2-enoyl-[acp]. (3R)-3-Hydroxyhexanoyl-[acyl-carrier protein] <=> trans-Hex-2-enoyl-[acp] + H2O (R04954, EC 4.2.1.59). Catalysed by 3-hydroxyacyl-[acyl-carrier-protein] dehydratase: fabZ.
8. trans-Hex-2-enoyl-[acp] <=> Hexanoyl-[acp]. Hexanoyl-[acp] + NAD+ <=> trans-Hex-2-enoyl-[acp] + NADH + H+ (R04955, EC 1.3.1.9). Catalysed by enoyl-[acyl-carrier protein] reductase I: CCU22_01255. Alternatively: Hexanoyl-[acp] + NADP+ <=> trans-Hex-2-enoyl-[acp] + NADPH + H+ (R04956, EC 1.3.1.10). Catalysed by enoyl-[acyl-carrier protein] reductase I: CCU22_01255.
9. Hexanoyl-[acp] + Malonyl-[acyl-carrier protein] => 3-Oxooctanoyl-[acp]. Hexanoyl-[acp] + Malonyl-[acyl-carrier protein] <=> 3-Oxooctanoyl-[acp] + CO2 + Acyl-carrier protein (R04957, EC 2.3.1.179). Catalysed by 3-oxoacyl-[acyl-carrier-protein] synthase II: fabF, CCU22_01555.
10. 3-Oxooctanoyl-[acp] <=> (3R)-3-Hydroxyoctanoyl-[acyl-carrier protein]. (3R)-3-Hydroxyoctanoyl-[acyl-carrier protein] + NADP+ <=> 3-Oxooctanoyl-[acp] + NADPH + H+ (R04536, EC 1.1.1.100). Catalysed by 3-oxoacyl-[acyl-carrier protein] reductase: fabG.
11. (3R)-3-Hydroxyoctanoyl-[acyl-carrier protein] <=> trans-Oct-2-enoyl-[acp]. (3R)-3-Hydroxyoctanoyl-[acyl-carrier protein] <=> trans-Oct-2-enoyl-[acp] + H2O (R04537, EC 4.2.1.59). Catalysed by 3-hydroxyacyl-[acyl-carrier-protein] dehydratase: fabZ.
12. trans-Oct-2-enoyl-[acp] <=> Octanoyl-[acp]. Octanoyl-[acp] + NAD+ <=> trans-Oct-2-enoyl-[acp] + NADH + H+ (R04958, EC 1.3.1.9). Catalysed by enoyl-[acyl-carrier protein] reductase I: CCU22_01255. Alternatively: Octanoyl-[acp] + NADP+ <=> trans-Oct-2-enoyl-[acp] + NADPH + H+ (R04959, EC 1.3.1.10). Catalysed by enoyl-[acyl-carrier protein] reductase I: CCU22_01255.
13. Octanoyl-[acp] + Malonyl-[acyl-carrier protein] => 3-Oxodecanoyl-[acp]. Octanoyl-[acp] + Malonyl-[acyl-carrier protein] <=> 3-Oxodecanoyl-[acp] + CO2 + Acyl-carrier protein (R04960, EC 2.3.1.179). Catalysed by 3-oxoacyl-[acyl-carrier-protein] synthase II: fabF, CCU22_01555.
14. 3-Oxodecanoyl-[acp] <=> (3R)-3-Hydroxydecanoyl-[acyl-carrier protein]. (3R)-3-Hydroxydecanoyl-[acyl-carrier protein] + NADP+ <=> 3-Oxodecanoyl-[acp] + NADPH (R04534, EC 1.1.1.100). Catalysed by 3-oxoacyl-[acyl-carrier protein] reductase: fabG.
15. (3R)-3-Hydroxydecanoyl-[acyl-carrier protein] <=> trans-Dec-2-enoyl-[acp]. (3R)-3-Hydroxydecanoyl-[acyl-carrier protein] <=> trans-Dec-2-enoyl-[acp] + H2O (R04535, EC 4.2.1.59). Catalysed by 3-hydroxyacyl-[acyl-carrier-protein] dehydratase: fabZ.
16. trans-Dec-2-enoyl-[acp] <=> Decanoyl-[acp]. Decanoyl-[acp] + NAD+ <=> trans-Dec-2-enoyl-[acp] + NADH + H+ (R04961, EC 1.3.1.9). Catalysed by enoyl-[acyl-carrier protein] reductase I: CCU22_01255. Alternatively: Decanoyl-[acp] + NADP+ <=> trans-Dec-2-enoyl-[acp] + NADPH + H+ (R04962, EC 1.3.1.10). Catalysed by enoyl-[acyl-carrier protein] reductase I: CCU22_01255.
17. Decanoyl-[acp] + Malonyl-[acyl-carrier protein] => 3-Oxododecanoyl-[acp]. Decanoyl-[acp] + Malonyl-[acyl-carrier protein] <=> 3-Oxododecanoyl-[acp] + CO2 + Acyl-carrier protein (R04963, EC 2.3.1.179). Catalysed by 3-oxoacyl-[acyl-carrier-protein] synthase II: fabF, CCU22_01555.
18. 3-Oxododecanoyl-[acp] <=> (3R)-3-Hydroxydodecanoyl-[acyl-carrier protein]. (3R)-3-Hydroxydodecanoyl-[acyl-carrier protein] + NADP+ <=> 3-Oxododecanoyl-[acp] + NADPH + H+ (R04964, EC 1.1.1.100). Catalysed by 3-oxoacyl-[acyl-carrier protein] reductase: fabG.
19. (3R)-3-Hydroxydodecanoyl-[acyl-carrier protein] <=> trans-Dodec-2-enoyl-[acp]. (3R)-3-Hydroxydodecanoyl-[acyl-carrier protein] <=> trans-Dodec-2-enoyl-[acp] + H2O (R04965, EC 4.2.1.59). Catalysed by 3-hydroxyacyl-[acyl-carrier-protein] dehydratase: fabZ.
20. trans-Dodec-2-enoyl-[acp] <=> Dodecanoyl-[acyl-carrier protein]. Dodecanoyl-[acyl-carrier protein] + NAD+ <=> trans-Dodec-2-enoyl-[acp] + NADH + H+ (R04724, EC 1.3.1.9). Catalysed by enoyl-[acyl-carrier protein] reductase I: CCU22_01255. Alternatively: Dodecanoyl-[acyl-carrier protein] + NADP+ <=> trans-Dodec-2-enoyl-[acp] + NADPH + H+ (R04725, EC 1.3.1.10). Catalysed by enoyl-[acyl-carrier protein] reductase I: CCU22_01255.
21. Dodecanoyl-[acyl-carrier protein] + Malonyl-[acyl-carrier protein] => 3-Oxotetradecanoyl-[acp]. Dodecanoyl-[acyl-carrier protein] + Malonyl-[acyl-carrier protein] <=> 3-Oxotetradecanoyl-[acp] + CO2 + Acyl-carrier protein (R04726, EC 2.3.1.179). Catalysed by 3-oxoacyl-[acyl-carrier-protein] synthase II: fabF, CCU22_01555.
22. 3-Oxotetradecanoyl-[acp] <=> (3R)-3-Hydroxytetradecanoyl-[acyl-carrier protein]. (3R)-3-Hydroxytetradecanoyl-[acyl-carrier protein] + NADP+ <=> 3-Oxotetradecanoyl-[acp] + NADPH + H+ (R04566, EC 1.1.1.100). Catalysed by 3-oxoacyl-[acyl-carrier protein] reductase: fabG.
23. (3R)-3-Hydroxytetradecanoyl-[acyl-carrier protein] <=> trans-Tetradec-2-enoyl-[acp]. (3R)-3-Hydroxytetradecanoyl-[acyl-carrier protein] <=> trans-Tetradec-2-enoyl-[acp] + H2O (R04568, EC 4.2.1.59). Catalysed by 3-hydroxyacyl-[acyl-carrier-protein] dehydratase: fabZ.
24. trans-Tetradec-2-enoyl-[acp] <=> Tetradecanoyl-[acp]. Tetradecanoyl-[acp] + NAD+ <=> trans-Tetradec-2-enoyl-[acp] + NADH + H+ (R04966, EC 1.3.1.9). Catalysed by enoyl-[acyl-carrier protein] reductase I: CCU22_01255. Alternatively: Tetradecanoyl-[acp] + NADP+ <=> trans-Tetradec-2-enoyl-[acp] + NADPH + H+ (R04967, EC 1.3.1.10). Catalysed by enoyl-[acyl-carrier protein] reductase I: CCU22_01255.
25. Tetradecanoyl-[acp] + Malonyl-[acyl-carrier protein] => 3-Oxohexadecanoyl-[acp]. Tetradecanoyl-[acp] + Malonyl-[acyl-carrier protein] <=> 3-Oxohexadecanoyl-[acp] + CO2 + Acyl-carrier protein (R04968, EC 2.3.1.179). Catalysed by 3-oxoacyl-[acyl-carrier-protein] synthase II: fabF, CCU22_01555.
26. 3-Oxohexadecanoyl-[acp] <=> (3R)-3-Hydroxypalmitoyl-[acyl-carrier protein]. (3R)-3-Hydroxypalmitoyl-[acyl-carrier protein] + NADP+ <=> 3-Oxohexadecanoyl-[acp] + NADPH + H+ (R04543, EC 1.1.1.100). Catalysed by 3-oxoacyl-[acyl-carrier protein] reductase: fabG.
27. (3R)-3-Hydroxypalmitoyl-[acyl-carrier protein] <=> trans-Hexadec-2-enoyl-[acp]. (3R)-3-Hydroxypalmitoyl-[acyl-carrier protein] <=> trans-Hexadec-2-enoyl-[acp] + H2O (R04544, EC 4.2.1.59). Catalysed by 3-hydroxyacyl-[acyl-carrier-protein] dehydratase: fabZ.
28. trans-Hexadec-2-enoyl-[acp] <=> Hexadecanoyl-[acp]. Hexadecanoyl-[acp] + NAD+ <=> trans-Hexadec-2-enoyl-[acp] + NADH + H+ (R04969, EC 1.3.1.9). Catalysed by enoyl-[acyl-carrier protein] reductase I: CCU22_01255. Alternatively: Hexadecanoyl-[acp] + NADP+ <=> trans-Hexadec-2-enoyl-[acp] + NADPH + H+ (R04970, EC 1.3.1.10). Catalysed by enoyl-[acyl-carrier protein] reductase I: CCU22_01255.

[Reaction sequence 2 (genes listed for only part of it)]
1. Acetyl-CoA <=> Malonyl-CoA. ATP + Acetyl-CoA + HCO3- <=> ADP + Orthophosphate + Malonyl-CoA (R00742, EC 6.4.1.2). Catalysed by acetyl-CoA carboxylase, biotin carboxylase subunit: accC (CCU22_01320); acetyl-CoA carboxylase carboxyl transferase subunit alpha: CCU22_02305; acetyl-CoA carboxylase carboxyl transferase subunit beta: CCU22_02540; acetyl-CoA carboxylase biotin carboxyl carrier protein: accB (CCU22_01315).
2. Malonyl-CoA => Malonyl-[acyl-carrier protein]. Malonyl-CoA + Acyl-carrier protein <=> CoA + Malonyl-[acyl-carrier protein] (R01626, EC 2.3.1.39). Catalysed by [acyl-carrier-protein] S-malonyltransferase: CCU22_00295.
3. From the substrate of step 1: Acetyl-CoA => Acetyl-[acyl-carrier protein]. Reaction R01624. No gene is listed for this step.
4. Acetyl-[acyl-carrier protein] + Malonyl-[acyl-carrier protein] => Acetoacetyl-[acp]. Reaction R04355 (fabF, CCU22_01555), as in step 1 of reaction sequence 1.
* Alternative to steps 3-4: Acetyl-CoA + Malonyl-[acyl-carrier protein] => Acetoacetyl-[acp]. Acetyl-CoA + Malonyl-[acyl-carrier protein] <=> Acetoacetyl-[acp] + CoA + CO2 (R10707, EC 2.3.1.180). Catalysed by 3-oxoacyl-[acyl-carrier-protein] synthase III: CCU22_00300.

[Further reactions]
* Acyl-[acyl-carrier protein] + Malonyl-[acyl-carrier protein] => 3-Oxoacyl-[acyl-carrier protein]. Acyl-[acyl-carrier protein] + Malonyl-[acyl-carrier protein] <=> 3-Oxoacyl-[acyl-carrier protein] + CO2 + Acyl-carrier protein (R02768, EC 2.3.1.179). Catalysed by 3-oxoacyl-[acyl-carrier-protein] synthase II: fabF, CCU22_01555.
* 3-Oxoacyl-[acyl-carrier protein] <=> (3R)-3-Hydroxyacyl-[acyl-carrier protein]. (3R)-3-Hydroxyacyl-[acyl-carrier protein] + NADP+ <=> 3-Oxoacyl-[acyl-carrier protein] + NADPH + H+ (R02767, EC 1.1.1.100). Catalysed by 3-oxoacyl-[acyl-carrier protein] reductase: fabG.
* (3R)-3-Hydroxyacyl-[acyl-carrier protein] <=> trans-2,3-Dehydroacyl-[acyl-carrier protein]. (3R)-3-Hydroxyacyl-[acyl-carrier protein] <=> trans-2,3-Dehydroacyl-[acyl-carrier protein] + H2O (R10208, EC 4.2.1.59). Catalysed by 3-hydroxyacyl-[acyl-carrier-protein] dehydratase: fabZ.
* trans-2,3-Dehydroacyl-[acyl-carrier protein] <=> Acyl-[acyl-carrier protein]. Acyl-[acyl-carrier protein] + NAD+ <=> trans-2,3-Dehydroacyl-[acyl-carrier protein] + NADH + H+ (R01403, EC 1.3.1.9). Catalysed by enoyl-[acyl-carrier protein] reductase I: CCU22_01255.
* trans-2,3-Dehydroacyl-[acyl-carrier protein] <=> Acyl-[acyl-carrier protein]. Acyl-[acyl-carrier protein] + NADP+ <=> trans-2,3-Dehydroacyl-[acyl-carrier protein] + NADPH + H+ (R01404, EC 1.3.1.10). Catalysed by enoyl-[acyl-carrier protein] reductase I: CCU22_01255.
* Hexadecanoyl-[acp] + Malonyl-[acyl-carrier protein] => 3-Oxostearoyl-[acp]. Hexadecanoyl-[acp] + Malonyl-[acyl-carrier protein] <=> 3-Oxostearoyl-[acp] + Acyl-carrier protein + CO2 (R07762, EC 2.3.1.179). Catalysed by 3-oxoacyl-[acyl-carrier-protein] synthase II: fabF, CCU22_01555.
* 3-Oxostearoyl-[acp] <=> (3R)-3-Hydroxyoctadecanoyl-[acyl-carrier protein]. 3-Oxostearoyl-[acp] + NADPH + H+ <=> (3R)-3-Hydroxyoctadecanoyl-[acyl-carrier protein] + NADP+ (R07763, EC 1.1.1.100). Catalysed by 3-oxoacyl-[acyl-carrier protein] reductase: fabG.
* (3R)-3-Hydroxyoctadecanoyl-[acyl-carrier protein] <=> (2E)-Octadecenoyl-[acp]. (3R)-3-Hydroxyoctadecanoyl-[acyl-carrier protein] <=> (2E)-Octadecenoyl-[acp] + H2O (R07764, EC 2.3.1.-, 4.2.1.-). Catalysed by 3-hydroxyacyl-[acyl-carrier-protein] dehydratase: fabZ.
* (2E)-Octadecenoyl-[acp] <=> Octadecanoyl-[acyl-carrier protein]. (2E)-Octadecenoyl-[acp] + NADH + H+ <=> Octadecanoyl-[acyl-carrier protein] + NAD+ (R07765, EC 1.3.1.9). Catalysed by enoyl-[acyl-carrier protein] reductase I: CCU22_01255.

[Other genes on the map]
* CCU22_00285: acyl carrier protein [K02078]

[Compounds on the reference map, across all species]
Acetyl-CoA; Malonyl-CoA; Palmitoyl-CoA; Acyl-[acyl-carrier protein]; Acyl-carrier protein; Hexadecanoic acid; Malonate; Long-chain fatty acid; 3-Oxoacyl-[acyl-carrier protein]; trans-2,3-Dehydroacyl-[acyl-carrier protein]; (9Z)-Octadecenoic acid; Oleoyl-[acyl-carrier protein]; Malonyl-[acyl-carrier protein]; (3R)-3-Hydroxyacyl-[acyl-carrier protein]; Octadecanoic acid; Decanoic acid; Dodecanoic acid; Long-chain acyl-CoA; Acetyl-[acyl-carrier protein]; Octadecanoyl-[acyl-carrier protein]; cis-Dec-3-enoyl-[acp]; But-2-enoyl-[acyl-carrier protein]; (3R)-3-Hydroxybutanoyl-[acyl-carrier protein]; (3R)-3-Hydroxydecanoyl-[acyl-carrier protein]; (3R)-3-Hydroxyoctanoyl-[acyl-carrier protein]; (3R)-3-Hydroxypalmitoyl-[acyl-carrier protein]; (3R)-3-Hydroxytetradecanoyl-[acyl-carrier protein]; Dodecanoyl-[acyl-carrier protein]; Acetoacetyl-[acp]; Butyryl-[acp]; 3-Oxohexanoyl-[acp]; (3R)-3-Hydroxyhexanoyl-[acyl-carrier protein]; trans-Hex-2-enoyl-[acp]; Hexanoyl-[acp]; 3-Oxooctanoyl-[acp]; trans-Oct-2-enoyl-[acp]; Octanoyl-[acp]; 3-Oxodecanoyl-[acp]; trans-Dec-2-enoyl-[acp]; Decanoyl-[acp]; 3-Oxododecanoyl-[acp]; (3R)-3-Hydroxydodecanoyl-[acyl-carrier protein]; trans-Dodec-2-enoyl-[acp]; 3-Oxotetradecanoyl-[acp]; trans-Tetradec-2-enoyl-[acp]; Tetradecanoyl-[acp]; 3-Oxohexadecanoyl-[acp]; trans-Hexadec-2-enoyl-[acp]; Hexadecanoyl-[acp]; Octanoic acid; Tetradecanoic acid; (9Z)-Hexadecenoic acid; 3-Oxostearoyl-[acp]; (3R)-3-Hydroxyoctadecanoyl-[acyl-carrier protein]; (2E)-Octadecenoyl-[acp]; Hexadecenoyl-[acyl-carrier protein]; Long-chain acyl-[acyl-carrier protein]; n-7 Unsaturated acyl-[acyl-carrier protein]

Name of this pathway: Fatty acid biosynthesis - Candidatus Legionella polyplacis
KEGG pathway les00061
Class: Metabolism > Lipid metabolism

[Modules complete in this genome]
* Fatty acid biosynthesis, initiation (M00082)
* Fatty acid biosynthesis, elongation (M00083)

[Related pathways]
* Citrate cycle (TCA cycle); Glycerolipid metabolism; Glycerophospholipid metabolism; Pyruvate metabolism; Lipoic acid metabolism
